RNA processing > organelle machinery > RNA homeostasis
Spirodela polyrhiza, MapMan bin assignment (MapMan store resource 545)

Identifier: 16.6.3
Parent bin: RNA processing > organelle machinery
Child terms with annotated genes: RNA processing > organelle machinery > RNA homeostasis > ribonuclease activities (7); RNA processing > organelle machinery > RNA homeostasis > mitochondrial mRNA stabilisation (2); RNA processing > organelle machinery > RNA homeostasis > plastidial mRNA stabilisation (13)

RNA processing > organelle machinery > RNA homeostasis > ribonuclease activities (7):
spipo6g0016800, spipo6g0004600, spipo2g0010000, spipo4g0111300, spipo12g0019600, spipo8g0057000, spipo7g0051400

RNA processing > organelle machinery > RNA homeostasis > mitochondrial mRNA stabilisation (2):
- spipo7g0029500
- spipo9g0053800

RNA processing > organelle machinery > RNA homeostasis > plastidial mRNA stabilisation (13):
spipo0g0089200, spipo12g0055800, spipo13g0037100, spipo1g0003300, spipo21g0017400, spipo23g0031700, spipo27g0015300, spipo2g0079600, spipo2g0095100, spipo4g0038700, spipo8g0011400, spipo8g0028000, spipo9g0065700
